Pyridoxal 5'-phosphate biosynthesis in Cryobacterium mannosilyticum

Class: Cofactor biosynthesis. Proteins placed by automatic annotation (unreviewed entries).

Member: pyridoxal 5'-phosphate synthase (glutamine hydrolyzing) (EC 4.3.3.6). Genes: pdxS (E3O32_10495, A0A4R8W631)
  aldehydo-D-ribose 5-phosphate + D-glyceraldehyde 3-phosphate + L-glutamine = pyridoxal 5'-phosphate + L-glutamate + phosphate + 3 H2O + H(+) [RHEA:31507]
Member: pyridoxal 5'-phosphate synthase (glutamine hydrolyzing) (EC 4.3.3.6); glutaminase (EC 3.5.1.2). Genes: pdxT (E3O32_10490, A0A4R8W7P4)
  aldehydo-D-ribose 5-phosphate + D-glyceraldehyde 3-phosphate + L-glutamine = pyridoxal 5'-phosphate + L-glutamate + phosphate + 3 H2O + H(+) [RHEA:31507]
  L-glutamine + H2O = L-glutamate + NH4(+) [RHEA:15889]
